Organism: Brassica oleracea
Source: MapMan bin assignment (PLAZA 5.0)

Genes assigned to this bin (5):
BolC1t02363H, BolC1t02364H, BolC3t18821H, BolC8t50050H, BolC8t51582H

MapMan bin: Solute transport > carrier-mediated transport > MFS superfamily > molybdate anion transporter (MOT2)
Identifier: 24.2.2.15
Parent bin: Solute transport > carrier-mediated transport > MFS superfamily
